Purine biosynthesis in Bordetella petrii DSM 12804

Genome GCF_000067205.1 (Betaproteobacteria); 17 of 20 orthologous groups present.

- PurF, Glutamine phosphoribosylpyrophosphate amidotransferase (COG0034; EC 2.4.2.14): BPET_RS10975 (WP_012249074.1, 506 aa)
- PurD, Phosphoribosylamine-glycine ligase (COG0151; EC 6.3.4.13): BPET_RS15695 (WP_012250005.1, 433 aa)
- PurN, Folate-dependent phosphoribosylglycinamide formyltransferase (COG0299; EC 2.1.2.2): BPET_RS14250 (WP_041862926.1, 221 aa)
- PurT, Formate-dependent phosphoribosylglycinamide formyltransferase (COG0027; EC 2.1.2.-): BPET_RS02270 (WP_012247477.1, 404 aa)
- PurU, Formyltetrahydrofolate hydrolase (COG0788; EC 3.5.1.10): BPET_RS04330 (WP_012247871.1, 284 aa)
- PurL1, Phosphoribosylformylglycinamidine (FGAM) synthase, synthetase domain (COG0046; EC 6.3.5.3): BPET_RS13960 (WP_012249665.1, 1349 aa)
- PurL2, Phosphoribosylformylglycinamidine (FGAM) synthase, glutamine amidotransferase domain (COG0047; EC 6.3.5.3): BPET_RS13960 (WP_012249665.1, 1349 aa)
- PurM, Phosphoribosylaminoimidazole (AIR) synthetase (COG0150; EC 6.3.3.1): BPET_RS04170 (WP_012247839.1, 349 aa)
- PurK, Phosphoribosylaminoimidazole carboxylase (NCAIR synthetase) (COG0026; EC 6.3.4.18): BPET_RS18255 (WP_012250493.1, 396 aa)
- PurE, Phosphoribosylcarboxyaminoimidazole (NCAIR) mutase (COG0041; EC 5.4.99.18): BPET_RS18260 (WP_012250494.1, 173 aa)
- PurC, Phosphoribosylaminoimidazole-succinocarboxamide (SAICAR) synthase (COG0152; EC 6.3.2.6): BPET_RS18275 (WP_012250497.1, 293 aa)
- PurB, Adenylosuccinate lyase (COG0015; EC 4.3.2.2): BPET_RS01275 (WP_012247282.1, 469 aa), BPET_RS13795 (WP_012249633.1, 458 aa), BPET_RS17710 (WP_012250388.1, 448 aa)
- PurH, Phosphoribosylaminoimidazolecarboxamide formyltransferase (AICAR transformylase) (COG0138; EC 2.1.2.3): BPET_RS04575 (WP_012247918.1, 529 aa)
- PurA, Adenylosuccinate synthase (COG0104; EC 6.3.4.4): BPET_RS10305 (WP_012248949.1, 431 aa)
- GuaB, IMP dehydrogenase/GMP reductase (COG0516; EC 1.1.1.205): BPET_RS10585 (WP_012249000.1, 486 aa)
- GuaA1, GMP synthase, glutamine amidotransferase domain (COG0518; EC 6.3.5.2): BPET_RS10590 (WP_012249001.1, 531 aa), BPET_RS12720 (WP_041863922.1, 250 aa)
- GuaA2, GMP synthase, PP-ATPase domain/subunit (COG0519; EC 6.3.5.2): BPET_RS10590 (WP_012249001.1, 531 aa)
Not found in this genome: PurS (COG1828), PurP (COG1759), PurO (COG3363)
